Organism: Ramlibacter montanisoli. Proteins placed by automatic annotation (unreviewed entries).

Member: preQ1 synthase (EC 1.7.1.13). Genes: queF (HK415_01755, A0A849K6W6)
  7-aminomethyl-7-carbaguanine + 2 NADP(+) = 7-cyano-7-carbaguanine + 2 NADPH + 3 H(+) [RHEA:13409]
Member: tRNA-guanosine(34) preQ1 transglycosylase (EC 2.4.2.29). Genes: tgt (HK415_20035, A0A849KEI7)
  7-aminomethyl-7-carbaguanine + guanosine(34) in tRNA = 7-aminomethyl-7-carbaguanosine(34) in tRNA + guanine [RHEA:24104]
Member: S-adenosylmethionine:tRNA ribosyltransferase-isomerase (EC 2.4.99.17). Genes: queA (HK415_20040, A0A849KJF2)
  7-aminomethyl-7-carbaguanosine(34) in tRNA + S-adenosyl-L-methionine = epoxyqueuosine(34) in tRNA + adenine + L-methionine + 2 H(+) [RHEA:32155]

Pathway: tRNA-queuosine biosynthesis (trna modification) in Ramlibacter montanisoli.
